Lipid metabolism > glycerolipid biosynthesis > phosphatidylcholine
Chenopodium quinoa, MapMan bin assignment (PLAZA 5.0)

Identifier: 5.2.5
Parent bin: Lipid metabolism > glycerolipid biosynthesis
Child terms with annotated genes: Lipid metabolism > glycerolipid biosynthesis > phosphatidylcholine > phospho-base N-methyltransferase (6); Lipid metabolism > glycerolipid biosynthesis > phosphatidylcholine > CTP:phosphorylcholine cytidylyltransferase (2); Lipid metabolism > glycerolipid biosynthesis > phosphatidylcholine > aminoalcohol phosphotransferase (4); Lipid metabolism > glycerolipid biosynthesis > phosphatidylcholine > choline homeostasis (19); Lipid metabolism > glycerolipid biosynthesis > phosphatidylcholine > acyl-CoA:lysophosphatidylcholine acyltransferase (2); Lipid metabolism > glycerolipid biosynthesis > phosphatidylcholine > phosphatidylcholine:diacylglycerol cholinephosphotransferase (PDCT) (2)

Lipid metabolism > glycerolipid biosynthesis > phosphatidylcholine > phospho-base N-methyltransferase (6):
AUR62018665 LOC110683223 LOC110710093 LOC110716555 LOC110730138 LOC110732587

Lipid metabolism > glycerolipid biosynthesis > phosphatidylcholine > CTP:phosphorylcholine cytidylyltransferase (2):
- AUR62017850
- AUR62003536

Lipid metabolism > glycerolipid biosynthesis > phosphatidylcholine > aminoalcohol phosphotransferase (4):
- AUR62000488
- AUR62014363
- AUR62019105
- AUR62006833

Lipid metabolism > glycerolipid biosynthesis > phosphatidylcholine > choline homeostasis (19):
- LOC110699592 (inorganic pyrophosphatase 1-like)
- LOC110727134 (probable choline kinase 2)
- AUR62022060
- LOC110716612 (thiamine phosphate phosphatase-like protein)
- AUR62009164
- LOC110718338 (probable choline kinase 2)
- AUR62026631
- LOC110716923 (thiamine phosphate phosphatase-like protein)
- LOC110722829 (inorganic pyrophosphatase 1-like)
- LOC110738135 (inorganic pyrophosphatase 1-like)
- LOC110704160 (probable choline kinase 1)
- LOC110732365 (inorganic pyrophosphatase 1-like)
- AUR62023920
- LOC110728347 (inorganic pyrophosphatase 2-like)
- LOC110737143 (probable choline kinase 2)
- AUR62019983
- AUR62038322
- LOC110685699 (inorganic pyrophosphatase 2-like)
- LOC110695909 (inorganic pyrophosphatase 2-like)

Lipid metabolism > glycerolipid biosynthesis > phosphatidylcholine > acyl-CoA:lysophosphatidylcholine acyltransferase (2):
AUR62016028, AUR62021233

Lipid metabolism > glycerolipid biosynthesis > phosphatidylcholine > phosphatidylcholine:diacylglycerol cholinephosphotransferase (PDCT) (2):
LOC110698650, LOC110703238
